Coenzyme F420 biosynthesis in Mycolicibacterium agri

Class: Cofactor biosynthesis. Proteins placed by automatic annotation (unreviewed entries).

Member: phosphoenolpyruvate guanylyltransferase (EC 2.7.7.105). Genes: cofC (CQY20_03685, A0A2A7NE46)
  phosphoenolpyruvate + GTP + H(+) = enolpyruvoyl-2-diphospho-5'-guanosine + diphosphate [RHEA:30519]
